Chromatin organisation > post-translational histone modification > PRC1 bifunctional histone ubiquitination and methylation reader complex > core components > modification writer component BMI1
Utricularia gibba, MapMan bin assignment (PLAZA 5.0)

Identifier: 12.3.6.1.1
Parent bin: Chromatin organisation > post-translational histone modification > PRC1 bifunctional histone ubiquitination and methylation reader complex > core components

Genes assigned to this bin (4):
- unitig_85.g27263
- unitig_22.g5465
- unitig_26.g10143
- unitig_699.g19313
